L-leucine biosynthesis in Anaerocolumna chitinilytica

Class: Amino-acid biosynthesis. Proteins placed by automatic annotation (unreviewed entries).

Sub-pathway: L-leucine from 3-methyl-2-oxobutanoate
Step 1 of 4: 2-isopropylmalate synthase (EC 2.3.3.13). Genes: leuA (bsdcttw_06650, A0A7I8DJV0)
  3-methyl-2-oxobutanoate + acetyl-CoA + H2O = (2S)-2-isopropylmalate + CoA + H(+) [RHEA:21524]
Step 2 of 4: 3-isopropylmalate dehydratase (EC 4.2.1.33). Genes: leuC (bsdcttw_35790, A0A7I8DQ45), leuD (bsdcttw_35780, A0A7I8DS37)
  (2R,3S)-3-isopropylmalate = (2S)-2-isopropylmalate [RHEA:32287]
Step 3 of 4: 3-isopropylmalate dehydrogenase (EC 1.1.1.85). Genes: leuB (bsdcttw_35800, A0A7I8DQ72)
  (2R,3S)-3-isopropylmalate + NAD(+) = 4-methyl-2-oxopentanoate + CO2 + NADH [RHEA:32271]
Step 4 of 4: branched-chain-amino-acid transaminase (EC 2.6.1.42). Genes: ilvK (bsdcttw_11070, A0A7I8DP46)
  L-valine + 2-oxoglutarate = 3-methyl-2-oxobutanoate + L-glutamate [RHEA:24813]
  L-leucine + 2-oxoglutarate = 4-methyl-2-oxopentanoate + L-glutamate [RHEA:18321]
  L-isoleucine + 2-oxoglutarate = (S)-3-methyl-2-oxopentanoate + L-glutamate [RHEA:24801]
